One subsystem of AGORA2 Clostridiales incertae sedis nov ERR2221283, a genome-scale metabolic model of Clostridiales incertae sedis nov ERR2221283, version 2.01: 3 reactions and 3 genes.

1. biotin-[acetyl-CoA-carboxylase] ligase, irreversible, EC 6.2.1.11, 6.3.4.9, 6.3.4.10, 6.3.4.11, 6.3.4.15
   Biotinyl-5-AMP + Diphosphate → ATP + Biotin + proton  (cytosol)
   Genes: Clostridiales_incertae_sedis_nov_ERR2221283.RAST.CDS.1639

2. Holocarboxylase Synthestase (Biotin Protein Ligase)
   Apocarboxylase (Lys residue) + Biotinyl-5-AMP → AMP + Holocarboxylase (biotin covalent bound to Lys residue of apoC) + proton  (cytosol)
   Genes: Clostridiales_incertae_sedis_nov_ERR2221283.RAST.CDS.1639

3. biotin-carboxyl-carrier-protein:carbon-dioxide ligase (ADP-forming)
   Holocarboxylase (biotin covalent bound to Lys residue of apoC) + ATP + Bicarbonate → ADP + Carboxybiotin-carboxyl-carrier protein + proton + hydrogenphosphate  (cytosol)
   Genes: Clostridiales_incertae_sedis_nov_ERR2221283.RAST.CDS.1639 and Clostridiales_incertae_sedis_nov_ERR2221283.RAST.CDS.565 and Clostridiales_incertae_sedis_nov_ERR2221283.RAST.CDS.567

Subsystem: Biotin metabolism